ZNF641: predicted functional interactions
Reactome functional interaction network. Organism: Homo sapiens.

ZNF641 has a predicted functional interaction (classifier score) with SCRT1 (0.89), ZFP2 (0.89), ZFP42 (0.89), ZIM3 (0.89), ZKSCAN1 (0.89), ZKSCAN2 (0.89), ZKSCAN4 (0.89), ZNF14 (0.89), ZNF165 (0.89), ZNF18 (0.89), ZNF202 (0.89), ZNF213 (0.89), ZNF215 (0.89), ZNF232 (0.89), ZNF253 (0.88), ZNF263 (0.89), ZNF274 (0.88), ZNF287 (0.89), ZNF322 (0.88), ZNF383 (0.92), ZNF394 (0.89), ZNF396 (0.89), ZNF397 (0.90), ZNF429 (0.89), ZNF431 (0.88), ZNF444 (0.89), ZNF446 (0.89), ZNF449 (0.89), ZNF486 (0.88), ZNF490 (0.89), ZNF493 (0.89), ZNF496 (0.89), ZNF500 (0.89), ZNF524 (0.89), ZNF534 (0.89), ZNF544 (0.89), ZNF562 (0.88), ZNF568 (0.89), ZNF615 (0.89), ZNF621 (0.89), ZNF628 (0.89), ZNF681 (0.89), ZNF682 (0.88), ZNF696 (0.89), ZNF791 (0.88), ZNF83 (0.89), ZNF879 (0.89), ZNF92 (0.88), ZSCAN16 (0.91), ZSCAN22 (0.89), ZSCAN23 (0.89), ZSCAN25 (0.89), ZSCAN29 (0.89), ZSCAN30 (0.89), ZSCAN31 (0.89), ZSCAN32 (0.89), ZSCAN4 (0.91), ZSCAN5A (0.89), ZSCAN5B (0.89), ZSCAN9 (0.89).